5-phospho-alpha-D-ribose 1-diphosphate biosynthesis in Bifidobacterium platyrrhinorum

Class: Metabolic intermediate biosynthesis. Proteins placed by automatic annotation (unreviewed entries).

Sub-pathway: 5-phospho-alpha-D-ribose 1-diphosphate from D-ribose 5-phosphate (route I)
Step 1 of 1: ribose-phosphate diphosphokinase (EC 2.7.6.1). Genes: prs (GFD21_10730, A0A6L9SUD3)
  D-ribose 5-phosphate + ATP = 5-phospho-alpha-D-ribose 1-diphosphate + AMP + H(+) [RHEA:15609]
